A KEGG organism pathway
Organism: Haloterrigena alkaliphila (Prokaryotes > Archaea > Methanobacteriota > Haloterrigena)
Derived from the reference map by orthology, which does not show that the pathway is active here.

## Genes
J0X25_10925: preprotein translocase subunit SecD [K03072]
J0X25_10930: protein translocase subunit SecF [K03074]
secY (J0X25_17685): preprotein translocase subunit SecY [K03076]
ftsY (J0X25_07635): signal recognition particle-docking protein FtsY [K03110]
J0X25_07745: signal recognition particle protein Srp54 [K03106; EC 3.6.5.4]
J0X25_11765: twin-arginine translocase TatA/TatE family subunit [K03116]
J0X25_07350: twin-arginine translocase subunit TatC [K03118]
J0X25_07355: twin-arginine translocase subunit TatC [K03118]

This pathway is Bacterial secretion system - Haloterrigena alkaliphila.
KEGG pathway hakz03070
Class: Environmental Information Processing > Membrane transport

Gram-negative bacteria secrete a wide range of proteins whose functions include biogenesis of organelles, such as pilli and flagella, nutrient acquisition, virulence, and efflux of drugs and other toxins. Six distinct secretion systems have been shown to mediate protein export through the inner and outer membranes of Gram-negative bacteria. These pathways are highly conserved throughout the Gram-negative bacterial species. In Gram-positive bacteria, secreted proteins are commonly translocated across the single membrane by the Sec pathway or the two-arginine (Tat) pathway.
